# Phenylalanine, tyrosine and tryptophan biosynthesis - Lactobacillus delbrueckii subsp. bulgaricus ND02
KEGG pathway lde00400
Organism: Lactobacillus delbrueckii subsp. bulgaricus ND02 (Prokaryotes > Bacteria > Bacilli > Lactobacillus)
Genes are placed on KEGG's reference pathway by orthology. The organism may not use every step.
Class: Metabolism > Amino acid metabolism

## Reactions
3-Dehydroquinate <=> 3-Dehydroshikimate. 3-Dehydroquinate <=> 3-Dehydroshikimate + H2O (R03084, EC 4.2.1.10). Catalysed by 3-dehydroquinate dehydratase I: aroD (LDBND_0094).
Shikimate => Shikimate 3-phosphate. ATP + Shikimate <=> ADP + Shikimate 3-phosphate (R02412, EC 2.7.1.71). Catalysed by shikimate kinase: LDBND_1471.
Chorismate <=> Prephenate (R01715, EC 5.4.99.5). Catalysed by chorismate mutase: LDBND_1294.
